MapMan bin: Multi-process regulation > TOR (Target Of Rapamycin) signalling > TOR kinase substrates > S6K-dependent protein translation regulator (MRF)
Species: Allium sativum
Database: MapMan bin assignment (PLAZA 5.0)
Identifier: 27.10.2.2
Parent bin: Multi-process regulation > TOR (Target Of Rapamycin) signalling > TOR kinase substrates

Genes assigned to this bin (4):
Asa2G02298, Asa6G00905, Asa6G06812, Asa6G04248
